A KEGG organism pathway
Organism: Clostridium estertheticum (Prokaryotes > Bacteria > Clostridia > Clostridium)
The steps and any description are KEGG's general ones. This genome's genes are matched to them by orthology.

Genes
- A7L45_00325: DNA mismatch repair protein MutT [K03426; EC 3.6.1.22]
- A7L45_11400: hypothetical protein [K03426; EC 3.6.1.22]
- A7L45_20725: amino acid ABC transporter substrate-binding protein [K04564; EC 1.15.1.1]

This pathway is Peroxisome - Clostridium estertheticum.
KEGG pathway ceu04146
Class: Cellular Processes > Transport and catabolism

Peroxisomes are essential organelles that play a key role in redox signalling and lipid homeostasis. They contribute to many crucial metabolic processes such as fatty acid oxidation, biosynthesis of ether lipids and free radical detoxification. The biogenesis of peroxisomes starts with the early peroxins PEX3, PEX16 and PEX19 and proceeds via several steps. The import of membrane proteins into peroxisomes needs PEX19 for recognition, targeting and insertion via docking at PEX3. Matrix proteins in the cytosol are recognized by peroxisomal targeting signals (PTS) and transported to the docking complex at the peroxisomal membrane. Peroxisomes' deficiencies lead to severe and often fatal inherited peroxisomal disorders (PD). PDs are usually classified in two groups. The first group is disorders of peroxisome biogenesis which include Zellweger syndrome, and the second group is single peroxisomal enzyme deficiencies.
